Organism: Malus domestica
Source: MapMan bin assignment (PLAZA 5.0)

Genes assigned to this bin (2):
- MD10G1154400
- MD05G1165100

MapMan bin: Protein homeostasis > ubiquitin-proteasome system > ubiquitin-fold protein conjugation > ubiquitin conjugation (ubiquitylation) > ubiquitin-ligase E3 activities > U-Box E3 ligase activities > bifunctional co-chaperone and E3 ubiquitin ligase (CHIP)
Identifier: 19.2.2.1.4.2.3
Parent bin: Protein homeostasis > ubiquitin-proteasome system > ubiquitin-fold protein conjugation > ubiquitin conjugation (ubiquitylation) > ubiquitin-ligase E3 activities > U-Box E3 ligase activities
